Organism: Amycolatopsis camponoti. Proteins placed by automatic annotation (unreviewed entries).

Member: anhydro-N-acetylmuramic acid kinase (EC 2.7.1.170). Genes: anmK (AA23TX_05135, A0A6I8LQM6)
  1,6-anhydro-N-acetyl-beta-muramate + ATP + H2O = N-acetyl-D-muramate 6-phosphate + ADP + H(+) [RHEA:24952]

Pathway: 1,6-anhydro-N-acetylmuramate degradation (amino-sugar metabolism) in Amycolatopsis camponoti.
